Nitrotoluene degradation - Tenacibaculum polynesiense
KEGG pathway tpoy00633
Organism: Tenacibaculum polynesiense (Prokaryotes > Bacteria > Bacteroidota > Tenacibaculum)
Genes are placed on KEGG's reference pathway by orthology. The organism may not use every step.
Only part of this genome's gene assignments is listed here.
Class: Metabolism > Xenobiotics biodegradation and metabolism

Reactions
  Trinitrotoluene => 4-Hydroxylamino-2,6-dinitrotoluene. Trinitrotoluene + 2 NADPH + 2 H+ <=> 4-Hydroxylamino-2,6-dinitrotoluene + 2 NADP+ + H2O (R08014, EC 1.-.-.-). Catalysed by nitroreductase / dihydropteridine reductase: nfsB (T19A14A_1378).
  Trinitrotoluene => 4-Hydroxylamino-2,6-dinitrotoluene. Trinitrotoluene + 2 NADH + 2 H+ <=> 4-Hydroxylamino-2,6-dinitrotoluene + 2 NAD+ + H2O (R08017, EC 1.-.-.-). Catalysed by nitroreductase / dihydropteridine reductase: nfsB.
  Trinitrotoluene => 2-Hydroxylamino-4,6-dinitrotoluene. Trinitrotoluene + 2 NADH + 2 H+ <=> 2-Hydroxylamino-4,6-dinitrotoluene + 2 NAD+ + H2O (R08042, EC 1.-.-.-). Catalysed by nitroreductase / dihydropteridine reductase: nfsB.
